EMBL GEMs Acinetobacter ursingii DSM 16037 CIP 107286: Glycolysis / Gluconeogenesis
Organism: Acinetobacter ursingii DSM 16037 CIP 107286
15 reactions and 18 genes.
The model file names no subsystems; reactions are grouped by the subsystem or pathway that their identifiers have in BiGG, VMH, KEGG or MetaCyc, so a group may be only a fragment of its pathway.

reaction | equation | compartment | EC | gene rule | PMID
Alcohol dehydrogenase (ethanol, NADP) | Ethanol + Nicotinamide adenine dinucleotide phosphate ⇌ Acetaldehyde + H+ + Nicotinamide adenine dinucleotide phosphate - reduced | cytosol | 1.1.1.1, 1.1.1.184, 1.1.1.2 | WP_002045824.1 or WP_004986117.1 | -
Enolase | D-Glycerate 2-phosphate ⇌ H2O + Phosphoenolpyruvate | cytosol | 4.2.1.11 | WP_004987883.1 | -
Pyruvate kinase | ADP + H+ + Phosphoenolpyruvate → ATP + Pyruvate | cytosol | 2.7.1.40 | WP_004992730.1 | -
Pyruvate dehydrogenase | Coenzyme A + Nicotinamide adenine dinucleotide + Pyruvate → Acetyl-CoA + CO2 + Nicotinamide adenine dinucleotide - reduced | cytosol | 2.3.1.12 | WP_004985861.1 and WP_004985864.1 and WP_004990700.1 | -
Phosphoenolpyruvate synthase | ATP + H2O + Pyruvate → AMP + 2 H+ + Phosphoenolpyruvate + Phosphate | cytosol | 2.7.9.2 | WP_004988178.1 | -
Fructose-bisphosphate aldolase | D-Fructose 1,6-bisphosphate ⇌ Dihydroxyacetone phosphate + Glyceraldehyde 3-phosphate | cytosol | 4.1.2.13 | WP_004987944.1 | -
Triose-phosphate isomerase | Dihydroxyacetone phosphate ⇌ Glyceraldehyde 3-phosphate | cytosol | 5.3.1.1 | WP_004991671.1 | -
Glyceraldehyde-3-phosphate dehydrogenase | Glyceraldehyde 3-phosphate + Nicotinamide adenine dinucleotide + Phosphate ⇌ 3-Phospho-D-glyceroyl phosphate + H+ + Nicotinamide adenine dinucleotide - reduced | cytosol | 1.2.1.59 | WP_004986966.1 or WP_004989713.1 | -
Phosphoglycerate kinase | 3-Phospho-D-glycerate + ATP ⇌ 3-Phospho-D-glyceroyl phosphate + ADP | cytosol | 2.7.2.3 | WP_004987957.1 or WP_004991671.1 | -
Fructose-bisphosphatase | D-Fructose 1,6-bisphosphate + H2O → D-Fructose 6-phosphate + Phosphate | cytosol | 3.1.3.11 | WP_004986849.1 | -
Glucose-6-phosphate isomerase | D-Glucose 6-phosphate ⇌ D-Fructose 6-phosphate | cytosol | 5.3.1.9 | WP_004988746.1 | -
PEPCK re | GTP + Oxaloacetate → CO2 + GDP + Phosphoenolpyruvate | cytosol | 4.1.1.32 | WP_004990187.1 | -
Phosphoglycerate mutase | D-Glycerate 2-phosphate ⇌ 3-Phospho-D-glycerate | cytosol | 5.4.2.12 | WP_004987214.1 | -
Glucose-6-phosphate phosphatase | D-Glucose 6-phosphate + H2O → D-Glucose + Phosphate | cytosol | 3.1.3.9 | WP_004990284.1 | -
Hexokinase (D-glucose:ATP) | ATP + D-Glucose → ADP + D-Glucose 6-phosphate + H+ | cytosol | 2.7.1.2 | - | -